Acetyl-CoA biosynthesis in Aquirhabdus parva

Class: Metabolic intermediate biosynthesis. Proteins placed by automatic annotation (unreviewed entries).

Sub-pathway: acetyl-CoA from acetate
Step 1 of 2: acetate kinase (EC 2.7.2.1). Genes: ackA (HYN46_12670, A0A345P8J8)
  acetate + ATP = acetyl phosphate + ADP [RHEA:11352]
Step 2 of 2: phosphate acetyltransferase (EC 2.3.1.8). Genes: HYN46_12675 (A0A345P8J9)
  acetyl-CoA + phosphate = acetyl phosphate + CoA [RHEA:19521]
